Organism: Candidatus Francisella endociliophora. Proteins placed by automatic annotation (unreviewed entries).

Sub-pathway: 7,8-dihydroneopterin triphosphate from GTP
Step 1 of 1: GTP cyclohydrolase I (EC 3.5.4.16). Genes: LO80_01235 (A0A097EMD6)
  GTP + H2O = 7,8-dihydroneopterin 3'-triphosphate + formate + H(+) [RHEA:17473]

Pathway: 7,8-dihydroneopterin triphosphate biosynthesis (cofactor biosynthesis) in Candidatus Francisella endociliophora.
